Pathway: Biosynthesis of various plant secondary metabolites - Parasynechococcus marenigrum
KEGG pathway syw00999
Organism: Parasynechococcus marenigrum (Prokaryotes > Bacteria > Cyanobacteriota > Parasynechococcus)
Derived from the reference map by orthology, which does not show that the pathway is active here.
Class: Metabolism > Biosynthesis of other secondary metabolites

[Reactions]
L-Methionine => S-Adenosyl-L-methionine. Orthophosphate + Diphosphate + S-Adenosyl-L-methionine <=> ATP + L-Methionine + H2O (R00177, EC 2.5.1.6). Catalysed by S-adenosylmethionine synthetase: metK (SYNW1987).
cis-beta-D-Glucosyl-2-hydroxycinnamate => cis-2-Hydroxycinnamate. cis-beta-D-Glucosyl-2-hydroxycinnamate + H2O <=> cis-2-Hydroxycinnamate + D-Glucose (R04998, EC 3.2.1.21). Catalysed by beta-glucosidase: SYNW2208.
